EMBL GEMs Coprothermobacter proteolyticus DSM 5265: Membrane Lipid Metabolism
Organism: Coprothermobacter proteolyticus DSM 5265
37 reactions and 8 genes.
The model file names no subsystems; reactions are grouped by the subsystem or pathway that their identifiers have in BiGG, VMH, KEGG or MetaCyc, so a group may be only a fragment of its pathway.

1. Acyl-CoA dehydrogenase (octanoyl-CoA), EC 1.3.99.3
   FAD + Octanoyl-CoA (n-C8:0CoA) <=> FADH2 + Trans-Oct-2-enoyl-CoA  (cytosol)

2. 3-hydroxyacyl-CoA dehydratase (3-hydroxyoctanoyl-CoA), EC 4.2.1.74
   (S)-3-Hydroxyoctanoyl-CoA <=> H2O + Trans-Oct-2-enoyl-CoA  (cytosol)

3. Acyl-CoA dehydrogenase (tetradecanoyl-CoA), EC 1.3.99.3
   FAD + Tetradecanoyl-CoA (n-C14:0CoA) <=> FADH2 + Trans-Tetradec-2-enoyl-CoA  (cytosol)

4. 3-cis-2-trans-enoyl-CoA isomerase, EC 5.3.3.8
   Tetradecenoyl-CoA (n-C14:1CoA) <=> Trans-Tetradec-2-enoyl-CoA  (cytosol)
   Genes: WP_012544377.1

5. Acyl-CoA dehydrogenase (octadecanoyl-CoA)
   FAD + Stearoyl-CoA (n-C18:0CoA) <=> FADH2 + Trans-Octadec-2-enoyl-CoA  (cytosol)

6. 3-cis-2-trans-enoyl-CoA isomerase, EC 5.3.3.8
   Octadecenoyl-CoA (n-C18:1CoA) <=> Trans-Octadec-2-enoyl-CoA  (cytosol)
   Genes: WP_012544377.1

7. 3-hydroxyacyl-CoA dehydratase (3-hydroxyoctadecanoyl-CoA), EC 4.2.1.134
   (S)-3-Hydroxyoctadecanoyl-CoA <=> H2O + Trans-Octadec-2-enoyl-CoA  (cytosol)

8. 3-cis-2-trans-enoyl-CoA isomerase, EC 5.3.3.8
   Hexadecenoyl-CoA (n-C16:1CoA) <=> Trans-Hexadec-2-enoyl-CoA  (cytosol)
   Genes: WP_012544377.1

9. Acyl-CoA dehydrogenase (hexadecanoyl-CoA), EC 1.3.99.3
   FAD + Palmitoyl-CoA (n-C16:0CoA) <=> FADH2 + Trans-Hexadec-2-enoyl-CoA  (cytosol)

10. 3-hydroxyacyl-CoA dehydratase (3-hydroxybutanoyl-CoA), EC 4.2.1.55
   (S)-3-Hydroxybutanoyl-CoA <=> Crotonoyl-CoA + H2O  (cytosol)

11. 3-hydroxyacyl-CoA dehydratase (3-hydroxydecanoyl-CoA), EC 4.2.1.74
   (S)-3-Hydroxydecanoyl-CoA <=> Trans-Dec-2-enoyl-CoA + H2O  (cytosol)

12. Acyl-CoA dehydrogenase (decanoyl-CoA), EC 1.3.99.3
   Decanoyl-CoA (n-C10:0CoA) + FAD <=> Trans-Dec-2-enoyl-CoA + FADH2  (cytosol)

13. 3-hydroxyacyl-CoA dehydrogenase (acetoacetyl-CoA), EC 1.1.1.35
   (S)-3-Hydroxybutanoyl-CoA + NAD+ => Acetoacetyl-CoA + H+ + NADH  (cytosol)
   Genes: WP_012544377.1

14. Acetyl-CoA C-acetyltransferase, EC 2.3.1.9
   2 Acetyl-CoA <=> Acetoacetyl-CoA + CoA  (cytosol)
   Genes: WP_012544507.1

15. 3-hydroxyacyl-CoA dehydrogenase (3-oxooctanoyl-CoA), EC 1.1.1.35
   (S)-3-Hydroxyoctanoyl-CoA + NAD+ => 3-Oxooctanoyl-CoA + H+ + NADH  (cytosol)
   Genes: WP_012544377.1

16. Acetyl-CoA C-acyltransferase (hexanoyl-CoA) (r), EC 2.3.1.9
   Acetyl-CoA + Hexanoyl-CoA (n-C6:0CoA) <=> 3-Oxooctanoyl-CoA + CoA  (cytosol)
   Genes: WP_012544507.1

17. 3-hydroxyacyl-CoA dehydrogenase (3-oxodecanoyl-CoA), EC 1.1.1.35
   (S)-3-Hydroxydecanoyl-CoA + NAD+ => 3-Oxodecanoyl-CoA + H+ + NADH  (cytosol)
   Genes: WP_012544377.1

18. Acetyl-CoA C-acyltransferase (octanoyl-CoA) (r), EC 2.3.1.9
   Acetyl-CoA + Octanoyl-CoA (n-C8:0CoA) <=> 3-Oxodecanoyl-CoA + CoA  (cytosol)
   Genes: WP_012544507.1

19. 3-hydroxyacyl-CoA dehydrogenase (3-oxododecanoyl-CoA), EC 1.1.1.35
   (S)-3-Hydroxydodecanoyl-CoA + NAD+ => 3-Oxododecanoyl-CoA + H+ + NADH  (cytosol)
   Genes: WP_012544377.1

20. Acetyl-CoA C-acyltransferase (decanoyl-CoA) (r), EC 2.3.1.9
   3-Oxododecanoyl-CoA + CoA => Acetyl-CoA + Decanoyl-CoA (n-C10:0CoA)  (cytosol)
   Genes: WP_012544507.1

21. Acetyl-CoA C-acyltransferase (butanoyl-CoA) (r), EC 2.3.1.9
   Acetyl-CoA + Butanoyl-CoA <=> 3-Oxohexanoyl-CoA + CoA  (cytosol)
   Genes: WP_012544507.1

22. Acetyl-CoA C-acyltransferase (dodecanoyl-CoA) (r), EC 2.3.1.9
   Acetyl-CoA + Dodecanoyl-CoA (n-C12:0CoA) <=> 3-Oxotetradecanoyl-CoA + CoA  (cytosol)
   Genes: WP_012544507.1

23. 3-hydroxyacyl-CoA dehydrogenase (3-oxotetradecanoyl-CoA), EC 1.1.1.35
   3-Oxotetradecanoyl-CoA + H+ + NADH <=> (S)-3-Hydroxytetradecanoyl-CoA + NAD+  (cytosol)

24. 3-hydroxyacyl-CoA dehydrogenase (3-oxotetradecanoyl-CoA), EC 1.1.1.35
   (S)-3-Hydroxytetradecanoyl-CoA + NAD+ => 3-Oxotetradecanoyl-CoA + H+ + NADH  (cytosol)
   Genes: WP_012544377.1

25. Acetyl-CoA C-acyltransferase (tetradecanoyl-CoA) (r), EC 2.3.1.9
   Acetyl-CoA + Tetradecanoyl-CoA (n-C14:0CoA) <=> 3-Oxohexadecanoyl-CoA + CoA  (cytosol)
   Genes: WP_012544507.1

26. 3-hydroxyacyl-CoA dehydrogenase (3-oxohexadecanoyl-CoA), EC 1.1.1.35
   3-Oxohexadecanoyl-CoA + H+ + NADH <=> (S)-3-Hydroxyhexadecanoyl-CoA + NAD+  (cytosol)

27. 3-hydroxyacyl-CoA dehydrogenase (3-oxohexadecanoyl-CoA), EC 1.1.1.35
   (S)-3-Hydroxyhexadecanoyl-CoA + NAD+ => 3-Oxohexadecanoyl-CoA + H+ + NADH  (cytosol)
   Genes: WP_012544377.1

28. Acetyl-CoA acyltransferase (hexadecanoyl-CoA), (r)
   3-Oxooctadecanoyl-CoA + CoA <=> Acetyl-CoA + Palmitoyl-CoA (n-C16:0CoA)  (cytosol)
   Genes: WP_012544507.1

29. Acetyl-CoA carboxylase, EC 6.4.1.2
   Acetyl-CoA + ATP + Bicarbonate => ADP + H+ + Malonyl-CoA + Phosphate  (cytosol)

30. Malonyl-CoA-ACP transacylase, EC 2.3.1.86
   Acyl carrier protein + Malonyl-CoA <=> CoA + Malonyl-[acyl-carrier protein]  (cytosol)
   Genes: WP_012544309.1 or (WP_012543682.1 and WP_012544871.1)

31. Beta-ketoacyl-ACP synthase, EC 2.3.1.86
   Acetyl-ACP + H+ + Malonyl-[acyl-carrier protein] => Acyl carrier protein + Acetoacetyl-ACP + CO2  (cytosol)
   Genes: WP_012544236.1

32. Acetyl-CoA ACP transacylase, EC 2.3.1.86
   Acyl carrier protein + Acetyl-CoA <=> Acetyl-ACP + CoA  (cytosol)
   Genes: WP_012544236.1 or WP_012544824.1

33. Beta-ketoacyl-ACP synthase (2), EC 2.3.1.180
   Acetyl-CoA + H+ + Malonyl-[acyl-carrier protein] => Acetoacetyl-ACP + CO2 + CoA  (cytosol)
   Genes: WP_012544236.1 or WP_012544824.1

34. Malonyl-ACP decarboxylase, EC 4.1.1.87
   H+ + Malonyl-[acyl-carrier protein] => Acetyl-ACP + CO2  (cytosol)
   Genes: WP_012544236.1

35. 3-hydroxyacyl-CoA dehydrogenase (3-oxooctadecanoyl-CoA), EC 1.1.1.35
   (S)-3-Hydroxyoctadecanoyl-CoA + NAD+ => 3-Oxooctadecanoyl-CoA + H+ + NADH  (cytosol)
   Genes: WP_012544377.1

36. CDP-Diacylglycerol pyrophostatase (Ecoli)
   H2O + 0.02 CDPdiacylglycerol (E coli) => CMP + 2 H+ + 0.02 Phosphatidate (E.coli)  (cytosol)

37. CDP-Diacylglycerol synthetase (Ecoli)
   CTP + H+ + 0.02 Phosphatidate (E.coli) <=> Diphosphate + 0.02 CDPdiacylglycerol (E coli)  (cytosol)
   Genes: WP_041735660.1